Dimethylallyl diphosphate biosynthesis in Oceanispirochaeta crateris

Class: Isoprenoid biosynthesis. Proteins placed by automatic annotation (unreviewed entries).

Sub-pathway: dimethylallyl diphosphate from (2E)-4-hydroxy-3-methylbutenyl diphosphate
Step 1 of 1: 4-hydroxy-3-methylbut-2-enyl diphosphate reductase (EC 1.17.7.4). Genes: ispH (EXM22_08450, A0A5C1QPA3)
  isopentenyl diphosphate + 2 oxidized [2Fe-2S]-[ferredoxin] + H2O = (2E)-4-hydroxy-3-methylbut-2-enyl diphosphate + 2 reduced [2Fe-2S]-[ferredoxin] + 2 H(+) [RHEA:24488]
  dimethylallyl diphosphate + 2 oxidized [2Fe-2S]-[ferredoxin] + H2O = (2E)-4-hydroxy-3-methylbut-2-enyl diphosphate + 2 reduced [2Fe-2S]-[ferredoxin] + 2 H(+) [RHEA:24825]
